Pathway: Glutathione metabolism - Allocoleopsis franciscana
KEGG pathway mic00480
Organism: Allocoleopsis franciscana (Prokaryotes > Bacteria > Cyanobacteriota > Allocoleopsis)
Derived from the reference map by orthology, which does not show that the pathway is active here.
Class: Metabolism > Metabolism of other amino acids

Reactions:
* gamma-L-Glutamyl-L-cysteine => Glutathione. ATP + gamma-L-Glutamyl-L-cysteine + Glycine <=> ADP + Orthophosphate + Glutathione (R00497, EC 6.3.2.3). Catalysed by glutathione synthase: Mic7113_4706.
* 5-Oxoproline => L-Glutamate. ATP + 5-Oxoproline + 2 H2O <=> ADP + Orthophosphate + L-Glutamate (R00251, EC 3.5.2.9). Catalysed by 5-oxoprolinase (ATP-hydrolysing): Mic7113_4917.
* NADPH + Glutathione disulfide => NADP+ + Glutathione. 2 Glutathione + NADP+ <=> Glutathione disulfide + NADPH + H+ (R00115, EC 1.8.1.7). Catalysed by glutathione reductase (NADPH): Mic7113_5638.
* Glutathione => Glutathione disulfide. Hydrogen peroxide + 2 Glutathione <=> Glutathione disulfide + 2 H2O (R00274, EC 1.11.1.9). Catalysed by glutathione peroxidase: Mic7113_0317.
* Glutathione => Cys-Gly + L-Glutamate. Glutathione + H2O <=> Cys-Gly + L-Glutamate (R00494, EC 3.4.19.13). Catalysed by gamma-glutamyltranspeptidase / glutathione hydrolase: Mic7113_4587, Mic7113_4846.
* Cys-Gly => Glycine + L-Cysteine. Cys-Gly + H2O <=> L-Cysteine + Glycine (R00899, EC 3.4.11.1, 3.4.11.2). Catalysed by leucyl aminopeptidase: Mic7113_5230; aminopeptidase N: Mic7113_3292.
* Glutathione + L-Amino acid => (5-L-Glutamyl)-L-amino acid + Cys-Gly. Glutathione + L-Amino acid <=> Cys-Gly + (5-L-Glutamyl)-L-amino acid (R01262, EC 2.3.2.2). Catalysed by gamma-glutamyltranspeptidase / glutathione hydrolase: Mic7113_4587, Mic7113_4846.
* RX + Glutathione => R-S-Glutathione. RX + Glutathione <=> Halide + R-S-Glutathione (R03522, EC 2.5.1.18). Catalysed by glutathione S-transferase: Mic7113_1979, Mic7113_0417, Mic7113_3659, Mic7113_3087, Mic7113_3287, Mic7113_6643, Mic7113_4498; prostaglandin-H2 D-isomerase / glutathione transferase: Mic7113_6619.
* R-S-Glutathione => R-S-Cysteinylglycine + L-Glutamate. R-S-Glutathione + H2O <=> R-S-Cysteinylglycine + L-Glutamate (R03916, EC 2.3.2.2). Catalysed by gamma-glutamyltranspeptidase / glutathione hydrolase: Mic7113_4587, Mic7113_4846.
* R-S-Cysteinylglycine => S-Substituted L-cysteine + Glycine. R-S-Cysteinylglycine + H2O <=> S-Substituted L-cysteine + Glycine (R04951, EC 3.4.11.1, 3.4.11.2). Catalysed by leucyl aminopeptidase: Mic7113_5230; aminopeptidase N: Mic7113_3292.
* Glutathione => Glutathione disulfide. 2 Glutathione + ROOH <=> Glutathione disulfide + H2O + ROH (R12578, EC 1.11.1.27). Catalysed by glutathione-dependent peroxiredoxin: Mic7113_4599.
* NADP+ => NADPH. Isocitrate + NADP+ <=> 2-Oxoglutarate + CO2 + NADPH + H+ (R00267, EC 1.1.1.42). Catalysed by isocitrate dehydrogenase: Mic7113_4871.
* NADP+ => NADPH. 6-Phospho-D-gluconate + NADP+ <=> D-Ribulose 5-phosphate + CO2 + NADPH + H+ (R01528, EC 1.1.1.44). Catalysed by 6-phosphogluconate dehydrogenase: Mic7113_3534.
* NADP+ => NADPH. beta-D-Glucose 6-phosphate + NADP+ <=> D-Glucono-1,5-lactone 6-phosphate + NADPH + H+ (R02736, EC 1.1.1.363, 1.1.1.49). Catalysed by glucose-6-phosphate 1-dehydrogenase: Mic7113_5215.
* Putrescine => Spermidine. S-Adenosylmethioninamine + Putrescine <=> 5'-Methylthioadenosine + Spermidine (R01920, EC 2.5.1.16). Catalysed by spermidine synthase: Mic7113_5774, Mic7113_5346.
* Cadaverine => Aminopropylcadaverine. S-Adenosylmethioninamine + Cadaverine <=> 5'-Methylthioadenosine + Aminopropylcadaverine (R08359, EC 2.5.1.16). Catalysed by spermidine synthase: Mic7113_5774, Mic7113_5346.
